Redox homeostasis > thiol-based redox regulation
Oropetium thomaeum, MapMan bin assignment (PLAZA 5.0)

Identifier: 10.4
Parent bin: Redox homeostasis
Child terms with annotated genes: Redox homeostasis > thiol-based redox regulation > thioredoxin reductase activities (6); Redox homeostasis > thiol-based redox regulation > peroxiredoxin activities (8); Redox homeostasis > thiol-based redox regulation > thioredoxin activities (23); Redox homeostasis > thiol-based redox regulation > methionine sulfoxide reductase activities (7)

Redox homeostasis > thiol-based redox regulation > thioredoxin reductase activities (6):
Ot_Chr1_g19255, Ot_Chr6_g12174, Ot_Chr2_g17210, Ot_Chr1_g02855, Ot_Chr2_gn32380, Ot_Chr7_g10325

Redox homeostasis > thiol-based redox regulation > peroxiredoxin activities (8):
Ot_Chr1_g11376, Ot_Chr1_g18463, Ot_Chr2_g15851, Ot_Chr2_g17240, Ot_Chr3_g09670, Ot_Chr3_g11623, Ot_Chr7_g10413, Ot_Un32_gn40844

Redox homeostasis > thiol-based redox regulation > thioredoxin activities (23):
Ot_Chr1_g04372, Ot_Chr1_g04663, Ot_Chr2_gn32269, Ot_Chr3_g07215, Ot_Chr3_g10020, Ot_Chr3_g13167, Ot_Chr3_g18569, Ot_Chr4_g00200, Ot_Chr4_g19787, Ot_Chr4_gn35026, Ot_Chr4_gn35085, Ot_Chr5_g03065, Ot_Chr5_g03192, Ot_Chr5_g03340, Ot_Chr5_g03480, Ot_Chr6_g01637, Ot_Chr6_g01777, Ot_Chr6_g02069, Ot_Chr7_g10170, Ot_Chr7_g13307, Ot_Chr7_g23051, Ot_Chr9_g02414, Ot_Un159_g28409

Redox homeostasis > thiol-based redox regulation > methionine sulfoxide reductase activities (7):
Ot_Chr5_g05128, Ot_Chr1_g20059, Ot_Chr4_g19626, Ot_Chr6_g22812, Ot_Un139_gn40198, Ot_Chr10_g17077, Ot_Chr2_g06269
